# Vesicle trafficking > Golgi-ER retrograde trafficking > vesicle tethering > COG tethering complex > component COG3

Organism: Setaria viridis
Source: MapMan bin assignment (PLAZA 5.0)

Genes assigned to this bin (1):
- LOC117860574 (conserved oligomeric Golgi complex subunit 3)

Identifier: 22.2.3.1.3
Parent bin: Vesicle trafficking > Golgi-ER retrograde trafficking > vesicle tethering > COG tethering complex
